Organism: Oropetium thomaeum
Source: MapMan bin assignment (PLAZA 5.0)

Genes assigned to this bin (1):
- Ot_Chr2_g06341

MapMan bin: Chromatin organisation > histone chaperone activities > HIRA histone chaperone complex > component HIRA
Identifier: 12.2.3.1
Parent bin: Chromatin organisation > histone chaperone activities > HIRA histone chaperone complex
